Ubiquinone and other terpenoid-quinone biosynthesis in halophilic archaeon DL31
Subsystem of KBase model GCF_000224475.1, a genome-scale metabolic model of halophilic archaeon DL31. It holds 14 reactions and 14 genes.
The model file names no subsystems; reactions are grouped by the subsystem or pathway that their identifiers have in BiGG, VMH, KEGG or MetaCyc, so a group may be only a fragment of its pathway.

reaction | equation | compartment | EC | gene rule | PMID
L-Tyrosine:2-oxoglutarate aminotransferase | 2-Oxoglutarate + L-Tyrosine <-> L-Glutamate + p-hydroxyphenylpyruvate | cytosol | 2.6.1.1, 2.6.1.5, 2.6.1.57 | (HALAR_RS02285 and HALAR_RS00785 and HALAR_RS04130 and HALAR_RS14380 and HALAR_RS02345 and HALAR_RS07260 and HALAR_RS00210 and HALAR_RS01325) or HALAR_RS13675 | -
Chorismate hydroxymutase | Chorismate <-> Isochorismate | cytosol | 5.4.4.2, 5.4.99.6 | HALAR_RS03765 or HALAR_RS03765 | -
2-succinyl-5-enolpyruvyl-6-hydroxy-3-cyclohexene-1-carboxylate synthase | 2-Oxoglutarate + H+ + Isochorismate -> CO2 + 2-Succinyl-5-enolpyruvyl-6-hydroxy-3-cyclohexene-1-carboxylate | cytosol | 2.2.1.9 | HALAR_RS03770 | -
2-succinyl-6-hydroxy-2,4-cyclohexadiene-1-carboxylate synthase | 2-Succinyl-5-enolpyruvyl-6-hydroxy-3-cyclohexene-1-carboxylate -> Pyruvate + SHCHC | cytosol | 4.2.99.20 | - | -
(1R,6R)-6-hydroxy-2-succinylcyclohexa-2,4-diene-1-carboxylate hydrolyase (2-succinylbenzoate-forming) | SHCHC -> H2O + Succinylbenzoate | cytosol | 4.2.1.113 | HALAR_RS03790 | -
O-Succinylbenzoate:CoA ligase (AMP-forming) | ATP + CoA + Succinylbenzoate -> PPi + AMP + H+ + Succinylbenzoyl-CoA | cytosol | 6.2.1.26 | HALAR_RS03150 | -
O-Succinylbenzoyl-CoA 1,4-dihydroxy-2-naphthoate-lyase | Succinylbenzoyl-CoA -> CoA + 1-4-Dihydroxy-2-naphthoate | cytosol | 4.1.3.36 | HALAR_RS03775 | -
4-(2-carboxyphenyl)-4-oxobutanoyl-CoA dehydratase (cyclizing) | H+ + Succinylbenzoyl-CoA -> H2O + 1,4-Dihydroxy-2-naphthoyl-CoA | cytosol | 4.1.3.36 | HALAR_RS03775 | -
all-trans-octaprenyl-diphosphate:4-hydroxybenzoate 3-octaprenyltransferase | 4-Hydroxybenzoate + Farnesylfarnesylgeraniol -> PPi + H+ + 3-Octaprenyl-4-hydroxybenzoate | cytosol | 2.5.1.-, 2.5.1.39 | - | -
3-octaprenyl-4-hydroxybenzoate carboxy-lyase | H+ + 3-Octaprenyl-4-hydroxybenzoate -> CO2 + 2-Octaprenylphenol | cytosol | 4.1.1.- | - | -
rxn03397_c0 | S-Adenosyl-L-methionine + 2-Octaprenyl-6-methoxy-1,4-benzoquinone -> S-Adenosyl-homocysteine + H+ + 2-Octaprenyl-3-methyl-6-methoxy-1,4-benzoquinone | cytosol | 2.1.1.201 | - | -
2-Octaprenyl-3-methyl-6-methoxy-1,4-benzoquinone ,NADPH2:oxygen oxidoreductase | NADPH + O2 + H+ + 2-Octaprenyl-3-methyl-6-methoxy-1,4-benzoquinone -> H2O + NADP + 2-Octaprenyl-3-methyl-5-hydroxy-6-methoxy-1,4-benzoquinone | cytosol | 1.14.13.- | - | -
3-demethylubiquinone-9 3-o-methyltransferase | S-Adenosyl-L-methionine + 2-Octaprenyl-3-methyl-5-hydroxy-6-methoxy-1,4-benzoquinone -> S-Adenosyl-homocysteine + H+ + Ubiquinone-8 | cytosol | 2.1.1.64 | - | -
S-adenosyl-L-methionine:3-(all-trans-octaprenyl)benzene-1,2-diol 2-O-methyltransferase | S-Adenosyl-L-methionine + 2-Octaprenyl-6-hydroxyphenol -> S-Adenosyl-homocysteine + H+ + 2-Octaprenyl-6-methoxyphenol | cytosol | 2.1.1.222 | - | -